Pinene, camphor and geraniol degradation - Yersinia aldovae
KEGG pathway yal00907
Organism: Yersinia aldovae (Prokaryotes > Bacteria > Enterobacteria > Yersinia)
Genes are placed on KEGG's reference pathway by orthology. The organism may not use every step.
Class: Metabolism > Metabolism of terpenoids and polyketides

[Reactions]
7-Methyl-3-oxo-6-octenoyl-CoA => 5-Methylhex-4-enoyl-CoA. 7-Methyl-3-oxo-6-octenoyl-CoA + CoA <=> 5-Methylhex-4-enoyl-CoA + Acetyl-CoA (R08091, EC 2.3.1.16). Catalysed by acetyl-CoA acyltransferase: fadA (AT01_2203), fadI (AT01_1239).
(2E)-5-Methylhexa-2,4-dienoyl-CoA => 3-Hydroxy-5-methylhex-4-enoyl-CoA. (2E)-5-Methylhexa-2,4-dienoyl-CoA + H2O <=> 3-Hydroxy-5-methylhex-4-enoyl-CoA (R08093, EC 4.2.1.17). Catalysed by 3-hydroxyacyl-CoA dehydrogenase / enoyl-CoA hydratase / 3-hydroxybutyryl-CoA epimerase: fadJ (AT01_1238); 3-hydroxyacyl-CoA dehydrogenase / enoyl-CoA hydratase / 3-hydroxybutyryl-CoA epimerase / enoyl-CoA isomerase: fadB (AT01_2202).
3-Hydroxy-5-methylhex-4-enoyl-CoA => 5-Methyl-3-oxo-4-hexenoyl-CoA. 3-Hydroxy-5-methylhex-4-enoyl-CoA + NAD+ <=> 5-Methyl-3-oxo-4-hexenoyl-CoA + NADH + H+ (R08094, EC 1.1.1.35). Catalysed by 3-hydroxyacyl-CoA dehydrogenase / enoyl-CoA hydratase / 3-hydroxybutyryl-CoA epimerase: fadJ; 3-hydroxyacyl-CoA dehydrogenase / enoyl-CoA hydratase / 3-hydroxybutyryl-CoA epimerase / enoyl-CoA isomerase: fadB.
5-Methyl-3-oxo-4-hexenoyl-CoA => 3-Methylcrotonyl-CoA. 5-Methyl-3-oxo-4-hexenoyl-CoA + CoA <=> 3-Methylcrotonyl-CoA + Acetyl-CoA (R08095, EC 2.3.1.16). Catalysed by acetyl-CoA acyltransferase: fadA, fadI.
cis-2-Methyl-5-isopropylhexa-2,5-dienoyl-CoA => 3-Hydroxy-2,6-dimethyl-5-methylene-heptanoyl-CoA. cis-2-Methyl-5-isopropylhexa-2,5-dienoyl-CoA + H2O <=> 3-Hydroxy-2,6-dimethyl-5-methylene-heptanoyl-CoA (R06411, EC 4.2.1.17). Catalysed by 3-hydroxyacyl-CoA dehydrogenase / enoyl-CoA hydratase / 3-hydroxybutyryl-CoA epimerase: fadJ; 3-hydroxyacyl-CoA dehydrogenase / enoyl-CoA hydratase / 3-hydroxybutyryl-CoA epimerase / enoyl-CoA isomerase: fadB.
trans-2-Methyl-5-isopropylhexa-2,5-dienoyl-CoA => 3-Hydroxy-2,6-dimethyl-5-methylene-heptanoyl-CoA. trans-2-Methyl-5-isopropylhexa-2,5-dienoyl-CoA + H2O <=> 3-Hydroxy-2,6-dimethyl-5-methylene-heptanoyl-CoA (R06412, EC 4.2.1.17). Catalysed by 3-hydroxyacyl-CoA dehydrogenase / enoyl-CoA hydratase / 3-hydroxybutyryl-CoA epimerase: fadJ; 3-hydroxyacyl-CoA dehydrogenase / enoyl-CoA hydratase / 3-hydroxybutyryl-CoA epimerase / enoyl-CoA isomerase: fadB.
